Pathway: Fatty acid degradation - Novosphingobium sp. PP1Y
KEGG pathway npp00071
Organism: Novosphingobium sp. PP1Y (Prokaryotes > Bacteria > Alphaproteobacteria > Novosphingobium)
Projected from a reference pathway through KEGG orthologs, so not all of it need apply to this organism.
Class: Metabolism > Lipid metabolism

beta-Oxidation (module M00087, complete in this genome):
Step 1: Palmitoyl-CoA => trans-Hexadec-2-enoyl-CoA. Palmitoyl-CoA + FAD <=> trans-Hexadec-2-enoyl-CoA + FADH2 (R01279, EC 1.3.8.7). Catalysed by acyl-CoA dehydrogenase: PP1Y_AT12686, PP1Y_AT12791, PP1Y_AT12890, PP1Y_AT13773, PP1Y_AT31431, PP1Y_AT31933.
Step 2: trans-Hexadec-2-enoyl-CoA <=> (S)-3-Hydroxyhexadecanoyl-CoA. (S)-3-Hydroxyhexadecanoyl-CoA <=> trans-Hexadec-2-enoyl-CoA + H2O (R04738, EC 4.2.1.17). Catalysed by enoyl-CoA hydratase: PP1Y_AT20327.
Step 3: (S)-3-Hydroxyhexadecanoyl-CoA <=> 3-Oxopalmitoyl-CoA. (S)-3-Hydroxyhexadecanoyl-CoA + NAD+ <=> 3-Oxopalmitoyl-CoA + NADH + H+ (R04737, EC 1.1.1.35). Catalysed by 3-hydroxyacyl-CoA dehydrogenase: PP1Y_AT12611, PP1Y_AT34666, PP1Y_Mpl8350.
Step 4: 3-Oxopalmitoyl-CoA <=> Tetradecanoyl-CoA + Acetyl-CoA. Tetradecanoyl-CoA + Acetyl-CoA <=> CoA + 3-Oxopalmitoyl-CoA (R03991, EC 2.3.1.16). Catalysed by acetyl-CoA acyltransferase: PP1Y_AT12778, PP1Y_AT34684, PP1Y_Mpl2944, PP1Y_Mpl2994.
Step 5: Tetradecanoyl-CoA => trans-Tetradec-2-enoyl-CoA. Tetradecanoyl-CoA + FAD <=> trans-Tetradec-2-enoyl-CoA + FADH2 (R03990, EC 1.3.8.7). Catalysed by acyl-CoA dehydrogenase: PP1Y_AT12686, PP1Y_AT12791, PP1Y_AT12890, PP1Y_AT13773, PP1Y_AT31431, PP1Y_AT31933.
Step 6: trans-Tetradec-2-enoyl-CoA <=> (S)-3-Hydroxytetradecanoyl-CoA. (S)-3-Hydroxytetradecanoyl-CoA <=> trans-Tetradec-2-enoyl-CoA + H2O (R04740, EC 4.2.1.17). Catalysed by enoyl-CoA hydratase: PP1Y_AT20327.
Step 7: (S)-3-Hydroxytetradecanoyl-CoA <=> 3-Oxotetradecanoyl-CoA. (S)-3-Hydroxytetradecanoyl-CoA + NAD+ <=> 3-Oxotetradecanoyl-CoA + NADH (R04739, EC 1.1.1.35). Catalysed by 3-hydroxyacyl-CoA dehydrogenase: PP1Y_AT12611, PP1Y_AT34666, PP1Y_Mpl8350.
Step 8: 3-Oxotetradecanoyl-CoA <=> Lauroyl-CoA + Acetyl-CoA. Lauroyl-CoA + Acetyl-CoA <=> CoA + 3-Oxotetradecanoyl-CoA (R03858, EC 2.3.1.16). Catalysed by acetyl-CoA acyltransferase: PP1Y_AT12778, PP1Y_AT34684, PP1Y_Mpl2944, PP1Y_Mpl2994.
Step 9: Lauroyl-CoA => 2-trans-Dodecenoyl-CoA. Lauroyl-CoA + FAD <=> 2-trans-Dodecenoyl-CoA + FADH2 (R03857, EC 1.3.8.7). Catalysed by acyl-CoA dehydrogenase: PP1Y_AT12686, PP1Y_AT12791, PP1Y_AT12890, PP1Y_AT13773, PP1Y_AT31431, PP1Y_AT31933.
Step 10: 2-trans-Dodecenoyl-CoA <=> (S)-3-Hydroxydodecanoyl-CoA. (S)-3-Hydroxydodecanoyl-CoA <=> 2-trans-Dodecenoyl-CoA + H2O (R04170, EC 4.2.1.17). Catalysed by enoyl-CoA hydratase: PP1Y_AT20327.
Step 11: (S)-3-Hydroxydodecanoyl-CoA <=> 3-Oxododecanoyl-CoA. (S)-3-Hydroxydodecanoyl-CoA + NAD+ <=> 3-Oxododecanoyl-CoA + NADH + H+ (R04741, EC 1.1.1.35). Catalysed by 3-hydroxyacyl-CoA dehydrogenase: PP1Y_AT12611, PP1Y_AT34666, PP1Y_Mpl8350.
Step 12: 3-Oxododecanoyl-CoA <=> Decanoyl-CoA + Acetyl-CoA. Decanoyl-CoA + Acetyl-CoA <=> CoA + 3-Oxododecanoyl-CoA (R04742, EC 2.3.1.16). Catalysed by acetyl-CoA acyltransferase: PP1Y_AT12778, PP1Y_AT34684, PP1Y_Mpl2944, PP1Y_Mpl2994.
Step 13: Decanoyl-CoA => trans-Dec-2-enoyl-CoA. Decanoyl-CoA + FAD <=> trans-Dec-2-enoyl-CoA + FADH2 (R04754, EC 1.3.8.7). Catalysed by acyl-CoA dehydrogenase: PP1Y_AT12686, PP1Y_AT12791, PP1Y_AT12890, PP1Y_AT13773, PP1Y_AT31431, PP1Y_AT31933.
Step 14: trans-Dec-2-enoyl-CoA <=> (S)-Hydroxydecanoyl-CoA. (S)-Hydroxydecanoyl-CoA <=> trans-Dec-2-enoyl-CoA + H2O (R04744, EC 4.2.1.17). Catalysed by enoyl-CoA hydratase: PP1Y_AT20327.
Step 15: (S)-Hydroxydecanoyl-CoA <=> 3-Oxodecanoyl-CoA. (S)-Hydroxydecanoyl-CoA + NAD+ <=> 3-Oxodecanoyl-CoA + NADH + H+ (R04743, EC 1.1.1.35). Catalysed by 3-hydroxyacyl-CoA dehydrogenase: PP1Y_AT12611, PP1Y_AT34666, PP1Y_Mpl8350.
Step 16: 3-Oxodecanoyl-CoA <=> Octanoyl-CoA + Acetyl-CoA. Octanoyl-CoA + Acetyl-CoA <=> CoA + 3-Oxodecanoyl-CoA (R03778, EC 2.3.1.16). Catalysed by acetyl-CoA acyltransferase: PP1Y_AT12778, PP1Y_AT34684, PP1Y_Mpl2944, PP1Y_Mpl2994.
Step 17: Octanoyl-CoA => trans-Oct-2-enoyl-CoA. Octanoyl-CoA + FAD <=> trans-Oct-2-enoyl-CoA + FADH2 (R03777, EC 1.3.8.7). Catalysed by acyl-CoA dehydrogenase: PP1Y_AT12686, PP1Y_AT12791, PP1Y_AT12890, PP1Y_AT13773, PP1Y_AT31431, PP1Y_AT31933.
Step 18: trans-Oct-2-enoyl-CoA <=> (S)-3-Hydroxyoctanoyl-CoA. (S)-3-Hydroxyoctanoyl-CoA <=> trans-Oct-2-enoyl-CoA + H2O (R04746, EC 4.2.1.17). Catalysed by enoyl-CoA hydratase: PP1Y_AT20327.
Step 19: (S)-3-Hydroxyoctanoyl-CoA <=> 3-Oxooctanoyl-CoA. (S)-3-Hydroxyoctanoyl-CoA + NAD+ <=> 3-Oxooctanoyl-CoA + NADH + H+ (R04745, EC 1.1.1.35). Catalysed by 3-hydroxyacyl-CoA dehydrogenase: PP1Y_AT12611, PP1Y_AT34666, PP1Y_Mpl8350.
Step 20: 3-Oxooctanoyl-CoA <=> Hexanoyl-CoA + Acetyl-CoA. Hexanoyl-CoA + Acetyl-CoA <=> CoA + 3-Oxooctanoyl-CoA (R04747, EC 2.3.1.16). Catalysed by acetyl-CoA acyltransferase: PP1Y_AT12778, PP1Y_AT34684, PP1Y_Mpl2944, PP1Y_Mpl2994.
Step 21: Hexanoyl-CoA => trans-Hex-2-enoyl-CoA. Hexanoyl-CoA + FAD <=> trans-Hex-2-enoyl-CoA + FADH2 (R04751, EC 1.3.8.7). Catalysed by acyl-CoA dehydrogenase: PP1Y_AT12686, PP1Y_AT12791, PP1Y_AT12890, PP1Y_AT13773, PP1Y_AT31431, PP1Y_AT31933.
Step 22: trans-Hex-2-enoyl-CoA <=> (S)-Hydroxyhexanoyl-CoA. (S)-Hydroxyhexanoyl-CoA <=> trans-Hex-2-enoyl-CoA + H2O (R04749, EC 4.2.1.17). Catalysed by enoyl-CoA hydratase: PP1Y_AT20327.
Step 23: (S)-Hydroxyhexanoyl-CoA <=> 3-Oxohexanoyl-CoA. (S)-Hydroxyhexanoyl-CoA + NAD+ <=> 3-Oxohexanoyl-CoA + NADH + H+ (R04748, EC 1.1.1.35). Catalysed by 3-hydroxyacyl-CoA dehydrogenase: PP1Y_AT12611, PP1Y_AT34666, PP1Y_Mpl8350.
Step 24: 3-Oxohexanoyl-CoA <=> Butanoyl-CoA + Acetyl-CoA. Acetyl-CoA + Butanoyl-CoA <=> CoA + 3-Oxohexanoyl-CoA (R01177, EC 2.3.1.16, 2.3.1.9). Catalysed by acetyl-CoA C-acetyltransferase: PP1Y_AT27433, PP1Y_AT29734, PP1Y_AT31387, PP1Y_AT31984, PP1Y_AT12778, PP1Y_Mpl2944, PP1Y_Mpl2994; acetyl-CoA acyltransferase: PP1Y_AT12778, PP1Y_AT34684, PP1Y_Mpl2944, PP1Y_Mpl2994.
Step 25: Butanoyl-CoA => Crotonoyl-CoA. Butanoyl-CoA + FAD <=> FADH2 + Crotonoyl-CoA (R01175, EC 1.3.8.7). Catalysed by acyl-CoA dehydrogenase: PP1Y_AT12686, PP1Y_AT12791, PP1Y_AT12890, PP1Y_AT13773, PP1Y_AT31431, PP1Y_AT31933.
Step 26: Crotonoyl-CoA <=> (S)-3-Hydroxybutanoyl-CoA. (S)-3-Hydroxybutanoyl-CoA <=> Crotonoyl-CoA + H2O (R03026, EC 4.2.1.17). Catalysed by enoyl-CoA hydratase: PP1Y_AT20327.
Step 27: (S)-3-Hydroxybutanoyl-CoA <=> Acetoacetyl-CoA. (S)-3-Hydroxybutanoyl-CoA + NAD+ <=> Acetoacetyl-CoA + NADH + H+ (R01975, EC 1.1.1.35). Catalysed by 3-hydroxyacyl-CoA dehydrogenase: PP1Y_AT12611, PP1Y_AT34666, PP1Y_Mpl8350.
Step 28: Acetoacetyl-CoA <=> Acetyl-CoA. 2 Acetyl-CoA <=> CoA + Acetoacetyl-CoA (R00238, EC 2.3.1.16, 2.3.1.9). Catalysed by acetyl-CoA C-acetyltransferase: PP1Y_AT27433, PP1Y_AT29734, PP1Y_AT31387, PP1Y_AT31984, PP1Y_AT12778, PP1Y_Mpl2944, PP1Y_Mpl2994; acetyl-CoA acyltransferase: PP1Y_AT12778, PP1Y_AT34684, PP1Y_Mpl2944, PP1Y_Mpl2994.

Further reactions:
* Hexadecanoic acid <=> Palmitoyl-CoA. ATP + Hexadecanoic acid + CoA <=> AMP + Palmitoyl-CoA + Diphosphate (R01280, EC 6.2.1.3). Catalysed by long-chain-fatty-acid---CoA ligase: PP1Y_AT34710, PP1Y_AT358, PP1Y_AT36857.
* Primary alcohol <=> Aldehyde. Primary alcohol + NAD+ <=> Aldehyde + NADH + H+ (R00623, EC 1.1.1.1). Catalysed by S-(hydroxymethyl)glutathione dehydrogenase / alcohol dehydrogenase: PP1Y_AT9397, PP1Y_Mpl3283; alcohol dehydrogenase, propanol-preferring: PP1Y_AT22926, PP1Y_AT34984.
* Aldehyde <=> Fatty acid. Aldehyde + NAD+ + H2O <=> Fatty acid + NADH + H+ (R00631, EC 1.2.1.3). Catalysed by aldehyde dehydrogenase (NAD+): PP1Y_AT11682, PP1Y_Mpl4225, PP1Y_Mpl6357.
* Oxidized rubredoxin => Reduced rubredoxin. 2 Reduced rubredoxin + NAD+ + H+ <=> 2 Oxidized rubredoxin + NADH (R02000, EC 1.18.1.3). Catalysed by 3-phenylpropionate/trans-cinnamate dioxygenase ferredoxin reductase component: PP1Y_AT15827, PP1Y_AT1991, PP1Y_AT31272.

Compounds on the reference map, across all species:
CoA; Acetyl-CoA; Aldehyde; Butanoyl-CoA; Palmitoyl-CoA; Fatty acid; Primary alcohol; Acyl-carrier protein; Hexadecanoic acid; Acetoacetyl-CoA; Reduced rubredoxin; Oxidized rubredoxin; Glutarate; Hexadecanal; Glutaryl-CoA; Long-chain fatty acid; 1-Hexadecanol; Crotonoyl-CoA; (S)-3-Hydroxybutanoyl-CoA; Alkane; Lauroyl-CoA; Octanoyl-CoA; Tetradecanoyl-CoA; L-Palmitoylcarnitine; 2-trans-Dodecenoyl-CoA; omega-Hydroxy fatty acid; (R)-3-Hydroxybutanoyl-CoA; alpha-Hydroxy fatty acid; (S)-3-Hydroxyhexadecanoyl-CoA; 3-Oxopalmitoyl-CoA; (S)-3-Hydroxytetradecanoyl-CoA; 3-Oxotetradecanoyl-CoA; (S)-3-Hydroxydodecanoyl-CoA; 3-Oxododecanoyl-CoA; (S)-Hydroxydecanoyl-CoA; 3-Oxodecanoyl-CoA; (S)-3-Hydroxyoctanoyl-CoA; 3-Oxooctanoyl-CoA; (S)-Hydroxyhexanoyl-CoA; 3-Oxohexanoyl-CoA; Hexanoyl-CoA; trans-Hex-2-enoyl-CoA; trans-Hexadec-2-enoyl-CoA; trans-Tetradec-2-enoyl-CoA; Decanoyl-CoA; trans-Dec-2-enoyl-CoA; trans-Oct-2-enoyl-CoA; trans,cis-Lauro-2,6-dienoyl-CoA; cis,cis-3,6-Dodecadienoyl-CoA; Long-chain acyl-[acyl-carrier protein]

Modules complete in this genome:
* beta-Oxidation, acyl-CoA synthesis (M00086)
* beta-Oxidation (M00087)

Related pathways:
* Citrate cycle (TCA cycle); Fatty acid biosynthesis; Glycerolipid metabolism; Glyoxylate and dicarboxylate metabolism; Butanoate metabolism
